Organism: Aspergillus puulaauensis. Proteins placed by automatic annotation (unreviewed entries).

Sub-pathway: malonyl-CoA from acetyl-CoA
Step 1 of 1: biotin carboxylase (EC 6.3.4.14); acetyl-CoA carboxylase (EC 6.4.1.2). Genes: ACC1 (APUU_51057S, A0A7R7XRQ8)
  N(6)-biotinyl-L-lysyl-[protein] + hydrogencarbonate + ATP = N(6)-carboxybiotinyl-L-lysyl-[protein] + ADP + phosphate + H(+) [RHEA:13501]
  hydrogencarbonate + acetyl-CoA + ATP = malonyl-CoA + ADP + phosphate + H(+) [RHEA:11308]

Pathway: malonyl-CoA biosynthesis (lipid metabolism) in Aspergillus puulaauensis.
